Pathway: Phenylalanine metabolism - Bacillus nitratireducens
KEGG pathway bnt00360
Organism: Bacillus nitratireducens (Prokaryotes > Bacteria > Bacilli > Bacillus)
Projected from a reference pathway through KEGG orthologs, so not all of it need apply to this organism.
Class: Metabolism > Amino acid metabolism

Reactions
  trans-3-Hydroxycinnamate => trans-2,3-Dihydroxycinnamate. trans-3-Hydroxycinnamate + Oxygen + NADH + H+ <=> trans-2,3-Dihydroxycinnamate + H2O + NAD+ (R06787, EC 1.14.13.127). Catalysed by 3-(3-hydroxy-phenyl)propionate hydroxylase: GSN03_14690.
  2-Hydroxy-2,4-pentadienoate => 4-Hydroxy-2-oxopentanoate. 2-Hydroxy-2,4-pentadienoate + H2O <=> 4-Hydroxy-2-oxopentanoate (R02601, EC 4.2.1.80). Catalysed by 2-keto-4-pentenoate hydratase: GSN03_10140.
  4-Hydroxy-2-oxopentanoate => Acetaldehyde. Acetaldehyde + Pyruvate <=> 4-Hydroxy-2-oxopentanoate (R00750, EC 4.1.3.39). Catalysed by 4-hydroxy 2-oxovalerate aldolase: dmpG (GSN03_10150).
  Acetaldehyde <=> Acetyl-CoA. Acetaldehyde + CoA + NAD+ <=> Acetyl-CoA + NADH + H+ (R00228, EC 1.2.1.10). Catalysed by acetaldehyde dehydrogenase: GSN03_10145.
  (3S)-3-Hydroxyadipyl-CoA => 3-Oxoadipyl-CoA. (3S)-3-Hydroxyadipyl-CoA + NAD+ <=> 3-Oxoadipyl-CoA + NADH + H+ (R06941, EC 1.1.1.157). Catalysed by 3-hydroxybutyryl-CoA dehydrogenase: GSN03_14715, GSN03_25615.
  3-(3-Hydroxyphenyl)propanoic acid => 3-(2,3-Dihydroxyphenyl)propanoate. 3-(3-Hydroxyphenyl)propanoic acid + Oxygen + NADH + H+ <=> 3-(2,3-Dihydroxyphenyl)propanoate + H2O + NAD+ (R06786, EC 1.14.13.127). Catalysed by 3-(3-hydroxy-phenyl)propionate hydroxylase: GSN03_14690.
  Phenylpyruvate <=> L-Phenylalanine. L-Phenylalanine + 2-Oxoglutarate <=> Phenylpyruvate + L-Glutamate (R00694, EC 2.6.1.1, 2.6.1.9). Catalysed by aspartate aminotransferase: aspB (GSN03_07825); histidinol-phosphate aminotransferase: GSN03_07690, GSN03_14245.
  Phenylpyruvate => 2-Hydroxyphenylacetate. Phenylpyruvate + Oxygen <=> 2-Hydroxyphenylacetate + CO2 (R01372, EC 1.13.11.27). Catalysed by 4-hydroxyphenylpyruvate dioxygenase: hppD (GSN03_01220).
  D-Phenylalanine <=> Phenylpyruvate. D-Phenylalanine + 2-Oxoglutarate <=> Phenylpyruvate + D-Glutamate (R01582, EC 2.6.1.21). Catalysed by D-alanine transaminase: dat (GSN03_10835), GSN03_24870.
  L-Phenylalanine => Phenylpyruvate. L-Phenylalanine + H2O + Oxygen <=> Phenylpyruvate + Ammonia + Hydrogen peroxide (R00689, EC 1.4.3.2). Catalysed by L-amino-acid oxidase: GSN03_09425, GSN03_09860.
  2-Phenylacetamide => Phenylacetic acid. 2-Phenylacetamide + H2O <=> Phenylacetic acid + Ammonia (R02540, EC 3.5.1.4). Catalysed by amidase: GSN03_09405, GSN03_13240.
  Phenethylamine <=> Phenylacetaldehyde. Phenethylamine + Oxygen + H2O <=> Phenylacetaldehyde + Ammonia + Hydrogen peroxide (R02613, EC 1.4.3.4). Catalysed by monoamine oxidase: GSN03_09425, GSN03_09860.
  L-Phenylalanine => L-Tyrosine. Tetrahydrobiopterin + L-Phenylalanine + Oxygen <=> Dihydrobiopterin + L-Tyrosine + H2O (R01795, EC 1.14.16.1). Catalysed by phenylalanine-4-hydroxylase: GSN03_20730.
